A KEGG organism pathway
Organism: Alcaligenes aquatilis (Prokaryotes > Bacteria > Betaproteobacteria > Alcaligenes)
Projected from a reference pathway through KEGG orthologs, so not all of it need apply to this organism.
Only part of this genome's gene assignments is listed here.

## Genes
  ppk1 (D3M96_05270): polyphosphate kinase 1 [K00937; EC 2.7.4.1]
  pnp (D3M96_14105): polyribonucleotide nucleotidyltransferase [K00962; EC 2.7.7.8]
  pcnB (D3M96_04935): polynucleotide adenylyltransferase PcnB [K00970; EC 2.7.7.19]
  D3M96_13520: phosphopyruvate hydratase [K01689; EC 4.2.1.11]
  rho (D3M96_12540): transcription termination factor Rho [K03628]
  recQ (D3M96_04635): DNA helicase RecQ [K03654; EC 5.6.2.4]
  dnaK (D3M96_14615): molecular chaperone DnaK [K04043]
  groL (D3M96_15755): chaperonin GroEL [K04077; EC 5.6.1.7]
  D3M96_13820: Rne\/Rng family ribonuclease [K08300; EC 3.1.26.12]
  D3M96_00685: RNA helicase [K11927; EC 5.6.2.7]
  D3M96_15240: DEAD\/DEAH box helicase [K11927; EC 5.6.2.7]
  rnr (D3M96_12120): ribonuclease R [K12573; EC 3.1.13.1]

The pathway described above: RNA degradation - Alcaligenes aquatilis
KEGG pathway aaqu03018
Class: Genetic Information Processing > Folding, sorting and degradation
